One subsystem of Corynebacterium-Pseudopelargi (paromita98/RECONSTRUCTION-OF-GENOME-SCALE-METABOLIC-MODEL), a genome-scale metabolic model of Corynebacterium pseudopelargi: 18 reactions and 1 gene.

1. Tryptamine:oxygen oxidoreductase(deaminating)(flavin-containing), EC 1.4.3.4, 1.4.3.9
   H2O + O2 + Tryptamine => H2O2 + NH3 + Indoleacetaldehyde  (cytosol)
   Genes: NZ_CP033898_1_1730893_1732158
   KEGG R02173; MetaNetX MNXR104952

2. Tyramine:oxygen oxidoreductase(deaminating)(flavin-containing), EC 1.4.3.4, 1.4.3.9
   H2O + O2 + Tyramine => H2O2 + NH3 + 4-Hydroxyphenylacetaldehyde  (cytosol)
   Genes: NZ_CP033898_1_1730893_1732158
   KEGG R02382; MetaNetX MNXR104996

3. Aminoacetone:oxygen oxidoreductase(deaminating)(flavin-containing), EC 1.4.3.4, 1.4.3.9
   H2O + O2 + Aminoacetone => H2O2 + NH3 + 2-Oxopropanal  (cytosol)
   Genes: NZ_CP033898_1_1730893_1732158
   KEGG R02529; MetaNetX MNXR95149

4. 4-[(1R)-2-Amino-1-hydroxyethyl]-1,2-benzenediol:oxygen oxidoreductase(deaminating)(flavin-containing), EC 1.4.3.4, 1.4.3.9
   H2O + O2 + Arterenol => H2O2 + NH3 + 3,4-Dihydroxymandelaldehyde  (cytosol)
   Genes: NZ_CP033898_1_1730893_1732158
   KEGG R02532; MetaNetX MNXR94988

5. Phenethylamine:oxygen oxidoreductase (deaminating), EC 1.4.3.4, 1.4.3.9
   H2O + O2 + Phenethylamine => H2O2 + NH3 + alpha-Tolualdehyde  (cytosol)
   Genes: NZ_CP033898_1_1730893_1732158
   KEGG R02613; MetaNetX MNXR102461

6. 5-Hydroxytryptamine:oxygen oxidoreductase(deaminating)(flavin-containing), EC 1.4.3.4, 1.4.3.9
   H2O + O2 + Serotonin => H2O2 + NH3 + 5-Hydroxyindoleacetaldehyde  (cytosol)
   Genes: NZ_CP033898_1_1730893_1732158
   KEGG R02908; MetaNetX MNXR95082

7. 4-[(1R)-1-Hydroxy-2-(methylamino)ethyl]-1,2-benzenediol:oxygen oxidoreductase(deaminating)(flavin-containing), EC 1.4.3.4, 1.4.3.9
   H2O + O2 + L-Adrenaline => H2O2 + Methanamine + 3,4-Dihydroxymandelaldehyde  (cytosol)
   Genes: NZ_CP033898_1_1730893_1732158
   KEGG R02919; MetaNetX MNXR107825

8. N-Acetylputrescine:oxygen oxidoreductase(deaminating)(flavin-containing), EC 1.4.3.4, 1.4.3.9
   H2O + O2 + N-Acetylputrescine => H2O2 + NH3 + N4-Acetylaminobutanal  (cytosol)
   Genes: NZ_CP033898_1_1730893_1732158
   KEGG R04025; MetaNetX MNXR95900

9. 4-(2-Aminoethyl)-1,2-benzenediol:oxygen oxidoreductase(deaminating)(flavin-containing), EC 1.4.3.4, 1.4.3.9
   H2O + O2 + Dopamine => H2O2 + NH3 + Protocatechuatealdehyde  (cytosol)
   Genes: NZ_CP033898_1_1730893_1732158
   KEGG R04300; MetaNetX MNXR94989

10. N-Methylhistamine:oxygen oxidoreductase (deaminating) (copper-containing), EC 1.4.3.4, 1.4.3.9
   H2O + O2 + 3-Methylhistamine => H2O2 + NH3 + Methylimidazoleacetaldehyde  (cytosol)
   Genes: NZ_CP033898_1_1730893_1732158
   KEGG R04674; MetaNetX MNXR109037

11. 3-Methoxytyramine:oxygen oxidoreductase (deaminating) (copper-containing), EC 1.4.3.4, 1.4.3.9
   H2O + O2 + 3-Methoxytyramine => H2O2 + NH3 + 3-Methoxy-4-hydroxyphenylacetaldehyde  (cytosol)
   Genes: NZ_CP033898_1_1730893_1732158
   KEGG R04890; MetaNetX MNXR94931

12. L-Normetanephrine:oxygen oxidoreductase (deaminating) (copper-containing), EC 1.4.3.4, 1.4.3.9
   H2O + O2 + L-Normetanephrine => H2O2 + NH3 + 3-Methoxy-4-hydroxyphenylglycolaldehyde  (cytosol)
   Genes: NZ_CP033898_1_1730893_1732158
   KEGG R04893; MetaNetX MNXR109198

13. L-Metanephrine:oxygen oxidoreductase (deaminating) (flavin-containing), EC 1.4.3.4, 1.4.3.9
   H2O + O2 + L-Metanephrine => H2O2 + Methanamine + 3-Methoxy-4-hydroxyphenylglycolaldehyde  (cytosol)
   Genes: NZ_CP033898_1_1730893_1732158
   KEGG R04894; MetaNetX MNXR109199

14. 3-Hydroxykynurenamine:oxygen oxidoreductase(deaminating)(flavin-containing), EC 1.4.3.4, 1.4.3.9
   O2 + 3-Hydroxykynurenamine => H2O2 + NH3 + Quinoline-4,8-diol  (cytosol)
   Genes: NZ_CP033898_1_1730893_1732158
   KEGG R04907; MetaNetX MNXR94907

15. 5-Hydroxykynurenamine:oxygen oxidoreductase(deaminating)(flavin-containing), EC 1.4.3.4, 1.4.3.9
   O2 + 5-Hydroxykynurenamine => H2O2 + NH3 + Quinoline-4,6-diol  (cytosol)
   Genes: NZ_CP033898_1_1730893_1732158

16. didemethylcitalopram:oxygen oxidoreductase(deaminating)(flavin-containing), EC 1.4.3.4, 1.4.3.9
   H2O + O2 + Didemethylcitalopram => H2O2 + NH3 + Citalopram aldehyde  (cytosol)
   Genes: NZ_CP033898_1_1730893_1732158
   KEGG R08348; MetaNetX MNXR97217

17. Citalopram:oxygen oxidoreductase(deaminating)(flavin-containing), EC 1.4.3.4, 1.4.3.9
   H2O + O2 + Citalopram => H2O2 + Citalopram aldehyde + (CH3)2NH  (cytosol)
   Genes: NZ_CP033898_1_1730893_1732158
   KEGG R08346; MetaNetX MNXR111897

18. Demethylcitalopram:oxygen oxidoreductase(deaminating)(flavin-containing), EC 1.4.3.4, 1.4.3.9
   H2O + O2 + Demethylcitalopram => H2O2 + Methanamine + Citalopram aldehyde  (cytosol)
   Genes: NZ_CP033898_1_1730893_1732158
   KEGG R08347; MetaNetX MNXR111898

Subsystem: melatonin degradation II